Organism: Halobellus salinus. Proteins placed by automatic annotation (unreviewed entries).

Sub-pathway: NAD(+) from deamido-NAD(+) (L-Gln route)
Step 1 of 1: NAD(+) synthase (glutamine-hydrolyzing) (EC 6.3.5.1). Genes: nadE (GCM10008995_23640, A0A830EQZ7)
  deamido-NAD(+) + L-glutamine + ATP + H2O = L-glutamate + AMP + diphosphate + NAD(+) + H(+) [RHEA:24384]

Sub-pathway: NAD(+) from deamido-NAD(+) (ammonia route)
Step 1 of 1: NAD(+) synthase (EC 6.3.1.5). Genes: nadE (GCM10008995_01470, A0A830E5R3)
  deamido-NAD(+) + NH4(+) + ATP = AMP + diphosphate + NAD(+) + H(+) [RHEA:21188]

Sub-pathway: NAD(+) from nicotinamide D-ribonucleotide
Step 1 of 1: nicotinamide-nucleotide adenylyltransferase (EC 2.7.7.1). Genes: GCM10008995_18960 (A0A830EBM2)
  beta-nicotinamide D-ribonucleotide + ATP + H(+) = diphosphate + NAD(+) [RHEA:21360]

Not placed at a step:
Other members. Genes: GCM10008995_03000 (A0A830E7B6)

Pathway: NAD(+) biosynthesis (cofactor biosynthesis) in Halobellus salinus.
